Organism: Roseivivax sediminis. Proteins placed by automatic annotation (unreviewed entries).

Sub-pathway: D-glyceraldehyde 3-phosphate and glycerone phosphate from D-glucose
Step 2 of 4: glucose-6-phosphate isomerase (EC 5.3.1.9). Genes: pgi (SAMN04515678_10169, A0A1I1SAX6)
  alpha-D-glucose 6-phosphate = beta-D-fructose 6-phosphate [RHEA:11816]
Step 4 of 4: fructose-bisphosphate aldolase (EC 4.1.2.13). Genes: SAMN04515678_106199 (A0A1I1XXR2)
  beta-D-fructose 1,6-bisphosphate = D-glyceraldehyde 3-phosphate + dihydroxyacetone phosphate [RHEA:14729]

Sub-pathway: D-glyceraldehyde 3-phosphate from glycerone phosphate
Step 1 of 1: triose-phosphate isomerase (EC 5.3.1.1). Genes: tpiA (SAMN04515678_107109, A0A1I1YLZ7)
  D-glyceraldehyde 3-phosphate = dihydroxyacetone phosphate [RHEA:18585]

Sub-pathway: pyruvate from D-glyceraldehyde 3-phosphate
Step 2 of 5: phosphoglycerate kinase (EC 2.7.2.3). Genes: pgk (SAMN04515678_103145, A0A1I1VEC6), pgk (SAMN04515678_106200, A0A1I1XY16)
  (2R)-3-phosphoglycerate + ATP = (2R)-3-phospho-glyceroyl phosphate + ADP [RHEA:14801]
Step 3 of 5: phosphoglycerate mutase (2,3-diphosphoglycerate-dependent) (EC 5.4.2.11); phosphoglycerate mutase (2,3-diphosphoglycerate-independent) (EC 5.4.2.12). Genes: gpmI (SAMN04515678_102376, A0A1I1UJQ8)
  (2R)-2-phosphoglycerate = (2R)-3-phosphoglycerate [RHEA:15901]
Step 4 of 5: phosphopyruvate hydratase (EC 4.2.1.11). Genes: eno (SAMN04515678_107210, A0A1I1YTL6)
  (2R)-2-phosphoglycerate = phosphoenolpyruvate + H2O [RHEA:10164]
Step 5 of 5: pyruvate kinase (EC 2.7.1.40). Genes: SAMN04515678_11274 (A0A1I2C1N3)
  pyruvate + ATP = phosphoenolpyruvate + ADP + H(+) [RHEA:18157]

Not placed at a step:
Other members. Genes: SAMN04515678_105210 (A0A1I1X313)

Pathway: glycolysis (carbohydrate degradation) in Roseivivax sediminis.
